XMP biosynthesis via de novo pathway in Martinezella paranaensis

Class: Purine metabolism. Proteins placed by automatic annotation (unreviewed entries).

Sub-pathway: XMP from IMP
Step 1 of 1: IMP dehydrogenase (EC 1.1.1.205). Genes: guaB (GGD50_000125, A0A7W9CYV4)
  IMP + NAD(+) + H2O = XMP + NADH + H(+) [RHEA:11708]
